One subsystem of EMBL GEMs Pectobacterium carotovorum subsp carotovorum PC1, a genome-scale metabolic model of Pectobacterium carotovorum subsp carotovorum PC1: 23 reactions and 36 genes.
The model file names no subsystems; reactions are grouped by the subsystem or pathway that their identifiers have in BiGG, VMH, KEGG or MetaCyc, so a group may be only a fragment of its pathway.

1. Alcohol dehydrogenase (ethanol, NADP), EC 1.1.1.1, 1.1.1.184, 1.1.1.2
   Ethanol + NADP+ <-> Acetaldehyde + H+ + NADPH  (cytosol)
   Genes: WP_015840579.1 or WP_015841160.1 or WP_015841868.1

2. Enolase, EC 4.2.1.11
   D-Glycerate 2-phosphate <-> H2O + Phosphoenolpyruvate  (cytosol)
   Genes: WP_015841532.1

3. Pyruvate kinase, EC 2.7.1.40
   ADP + H+ + Phosphoenolpyruvate -> ATP + Pyruvate  (cytosol)
   Genes: WP_015840075.1 or WP_015840654.1 or WP_015840711.1

4. Pyruvate dehydrogenase, EC 2.3.1.12
   CoA + NAD+ + Pyruvate -> Acetyl-CoA + CO2 + NADH  (cytosol)
   Genes: WP_015841701.1 and WP_015841702.1 and WP_015841703.1

5. Phosphoenolpyruvate synthase, EC 2.7.9.2
   ATP + H2O + Pyruvate -> AMP + 2 H+ + Phosphoenolpyruvate + Phosphate  (cytosol)
   Genes: WP_015840667.1

6. Glucose-1-phosphatase, EC 3.1.3.10
   D-Glucose 1-phosphate + H2O -> D-Glucose + Phosphate  (periplasm)
   Genes: WP_015842093.1

7. Phosphoglycerate mutase, EC 5.4.2.12
   D-Glycerate 2-phosphate <-> 3-Phospho-D-glycerate  (cytosol)
   Genes: WP_015839453.1 or WP_015839535.1 or WP_015841803.1

8. Phosphoglycerate kinase, EC 2.7.2.3
   3-Phospho-D-glycerate + ATP <-> 3-Phospho-D-glyceroyl phosphate + ADP  (cytosol)
   Genes: WP_015841830.1

9. Glyceraldehyde-3-phosphate dehydrogenase, EC 1.2.1.59
   Glyceraldehyde 3-phosphate + NAD+ + Phosphate <-> 3-Phospho-D-glyceroyl phosphate + H+ + NADH  (cytosol)
   Genes: WP_015840199.1

10. Fructose 6-phosphate aldolase, EC 4.1.2
   D-Fructose 6-phosphate <-> Dihydroxyacetone + Glyceraldehyde 3-phosphate  (cytosol)
   Genes: WP_015841687.1

11. Fructose-bisphosphate aldolase, EC 4.1.2.13
   D-Fructose 1,6-bisphosphate <-> Dihydroxyacetone phosphate + Glyceraldehyde 3-phosphate  (cytosol)
   Genes: WP_012773041.1 or WP_015841829.1

12. Triose-phosphate isomerase, EC 5.3.1.1
   Dihydroxyacetone phosphate <-> Glyceraldehyde 3-phosphate  (cytosol)
   Genes: WP_012772895.1 or WP_012773449.1

13. Fructose-bisphosphatase, EC 3.1.3.11
   D-Fructose 1,6-bisphosphate + H2O -> D-Fructose 6-phosphate + Phosphate  (cytosol)
   Genes: fbp [WP_010285800_1] or WP_012772899.1

14. Phosphofructokinase, EC 2.7.1.11
   ATP + D-Fructose 6-phosphate -> ADP + D-Fructose 1,6-bisphosphate + H+  (cytosol)
   Genes: WP_012772882.1 or WP_015840190.1

15. Glucose-6-phosphate isomerase, EC 5.3.1.9
   D-Glucose 6-phosphate <-> D-Fructose 6-phosphate  (cytosol)
   Genes: WP_015841894.1

16. Glucose-6-phosphate phosphatase, EC 3.1.3.9
   D-Glucose 6-phosphate + H2O -> D-Glucose + Phosphate  (cytosol)
   Genes: WP_015840618.1

17. Hexokinase (D-glucose:ATP), EC 2.7.1.2
   ATP + D-Glucose -> ADP + D-Glucose 6-phosphate + H+  (cytosol)
   Genes: WP_015839481.1 or WP_015840278.1

18. 1,4-alpha-glucan branching enzyme (glycogen -> bglycogen), EC 2.4.1.18
   Glycogen -> Branching glycogen  (cytosol)
   Genes: WP_015842033.1

19. Glycogen phosphorylase, EC 2.4.1.1
   Branching glycogen + Phosphate -> D-Glucose 1-phosphate  (cytosol)
   Genes: WP_015842025.1 or WP_015842029.1

20. Glucose-1-phosphate adenylyltransferase, EC 2.7.7.27
   ATP + D-Glucose 1-phosphate + H+ -> ADPglucose + Diphosphate  (cytosol)
   Genes: WP_015842031.1

21. Glycogen synthase (ADPGlc), EC 2.4.1.21
   ADPglucose -> ADP + Glycogen + H+  (cytosol)
   Genes: WP_015842030.1

22. Glycogen phosphorylase
   Glycogen + Phosphate -> D-Glucose 1-phosphate  (cytosol)
   Genes: WP_015842025.1 or WP_015842029.1

23. Glycogen debranching enzyme (bglycogen -> glycogen), EC 2.4.1.18
   Branching glycogen -> Glycogen  (cytosol)
   Genes: WP_015842032.1

Subsystem: Glycolysis / Gluconeogenesis